L-proline degradation into L-glutamate in Xanthomonas albilineans GPE PC73

Class: Amino-acid degradation. Proteins placed by automatic annotation (unreviewed entries).

Sub-pathway: L-glutamate from L-proline
Step 2 of 2: L-glutamate gamma-semialdehyde dehydrogenase (EC 1.2.1.88); proline dehydrogenase (EC 1.5.5.2). Genes: putA (XALc_0398, D2UBE4)
  L-glutamate 5-semialdehyde + NAD(+) + H2O = L-glutamate + NADH + 2 H(+) [RHEA:30235]
  L-proline + a quinone = (S)-1-pyrroline-5-carboxylate + a quinol + H(+) [RHEA:23784]
